ADP-L-glycero-beta-D-manno-heptose biosynthesis in Rugosibacter aromaticivorans

Class: Nucleotide-sugar biosynthesis. Proteins placed by automatic annotation (unreviewed entries).

Sub-pathway: ADP-L-glycero-beta-D-manno-heptose from D-glycero-beta-D-manno-heptose 7-phosphate
Step 4 of 4: ADP-glyceromanno-heptose 6-epimerase (EC 5.1.3.20). Genes: hldD (PG1C_08650, A0A0C5J948)
  ADP-D-glycero-beta-D-manno-heptose = ADP-L-glycero-beta-D-manno-heptose [RHEA:17577]
